# Homologous recombination - Pampinifervens florentissimum
KEGG pathway pflo03440
Organism: Pampinifervens florentissimum (Prokaryotes > Bacteria > Aquificota > Pampinifervens)
The steps and any description are KEGG's general ones. This genome's genes are matched to them by orthology.
Only part of this genome's gene assignments is listed here.
Class: Genetic Information Processing > Replication and repair

[Genes]
* G3M65_04770: replicative DNA helicase [K02314; EC 5.6.2.3]
* dnaG (G3M65_00895): DNA primase [K02316; EC 2.7.7.101]
* dnaE (G3M65_06945): DNA polymerase III subunit alpha [K02337; EC 2.7.7.7]
* dnaN (G3M65_07545): DNA polymerase III subunit beta [K02338; EC 2.7.7.7]
* dnaX (G3M65_07880): DNA polymerase III subunit gamma/tau [K02343; EC 2.7.7.7]
* ssb (G3M65_10280): single-strand DNA-binding protein [K03111]
* sbcD (G3M65_07295): DNA repair protein SbcD/Mre11 [K03547]
* recA (G3M65_06845): recombination protein RecA [K03553]
* recG (G3M65_05555): ATP-dependent DNA helicase RecG [K03655; EC 5.6.2.4]
* recJ (G3M65_07435): single-stranded-DNA-specific exonuclease [K07462; EC 3.1.-.-]
